# Monobactam biosynthesis - Pseudonocardia broussonetiae
KEGG pathway pbro00261
Organism: Pseudonocardia broussonetiae (Prokaryotes > Bacteria > Actinomycetota > Pseudonocardia)
Derived from the reference map by orthology, which does not show that the pathway is active here.
Class: Metabolism > Biosynthesis of other secondary metabolites

Monobactams are beta-lactam antibiotics containing a monocyclic beta-lactam nucleus, which is structurally different from penicillin and cephalosporin core structures with another fused ring. This diagram shows biosynthesis of nocardicin A, a naturally occurring monobactam, via the pentapeptide formed by condensation of L-4-hydroxyphenylglycine (L-pHPG), L-arginine and L-serine. Other naturally occurring monobactams are also shown but the biosynthetic pathway is not yet fully characterized. Sulfazecin and other 3-aminomonobactamic acid derivatives are derived from serine or threonine, and tabtoxinine-beta-lactam is a phytotoxin. Aztreonam, a synthetic monobactam originally isolated as SQ 26,180 from Chromobacterium violaceum, is the first clinically used monobactam.

## Reactions
- L-4-Hydroxyphenylglycine + L-Arginine + L-Serine => Nocardicin G. 5 ATP + 3 L-4-Hydroxyphenylglycine + L-Arginine + L-Serine + H2O <=> 5 AMP + 5 Diphosphate + Nocardicin G + L-4-Hydroxyphenylglycyl-L-arginine (R10880). Catalysed by MbtH protein: HOP40_19220.
- L-Aspartate => 4-Phospho-L-aspartate. ATP + L-Aspartate <=> ADP + 4-Phospho-L-aspartate (R00480, EC 2.7.2.4). Catalysed by aspartate kinase: HOP40_06160.
- Sulfate => Adenylyl sulfate. ATP + Sulfate <=> Diphosphate + Adenylyl sulfate (R00529, EC 2.7.7.4). Catalysed by sulfate adenylyltransferase subunit 1: HOP40_16560; sulfate adenylyltransferase subunit 2: HOP40_16565.
- Pyruvate + L-Aspartate 4-semialdehyde => (2S,4S)-4-Hydroxy-2,3,4,5-tetrahydrodipicolinate. L-Aspartate 4-semialdehyde + Pyruvate <=> (2S,4S)-4-Hydroxy-2,3,4,5-tetrahydrodipicolinate + H2O (R10147, EC 4.3.3.7). Catalysed by 4-hydroxy-tetrahydrodipicolinate synthase: HOP40_16185, dapA (HOP40_17060), dapA (HOP40_22250).
- (2S,4S)-4-Hydroxy-2,3,4,5-tetrahydrodipicolinate => 2,3,4,5-Tetrahydrodipicolinate. 2,3,4,5-Tetrahydrodipicolinate + NAD+ + H2O <=> (2S,4S)-4-Hydroxy-2,3,4,5-tetrahydrodipicolinate + NADH + H+ (R04198, EC 1.17.1.8). Catalysed by 4-hydroxy-tetrahydrodipicolinate reductase: HOP40_17010.
- (2S,4S)-4-Hydroxy-2,3,4,5-tetrahydrodipicolinate => 2,3,4,5-Tetrahydrodipicolinate. 2,3,4,5-Tetrahydrodipicolinate + NADP+ + H2O <=> (2S,4S)-4-Hydroxy-2,3,4,5-tetrahydrodipicolinate + NADPH + H+ (R04199, EC 1.17.1.8). Catalysed by 4-hydroxy-tetrahydrodipicolinate reductase: HOP40_17010.

## Other genes on the map
- HOP40_06155: aspartate-semialdehyde dehydrogenase [K00133; EC 1.2.1.11]

## Compounds on the reference map, across all species
S-Adenosyl-L-methionine; Pyruvate; L-Aspartate; Sulfate; L-Arginine; L-Serine; L-Tyrosine; L-Threonine; Adenylyl sulfate; L-Aspartate 4-semialdehyde; Isonocardicin A; 3-(4-Hydroxyphenyl)pyruvate; Nocardicin E; Nocardicin A; 4-Phospho-L-aspartate; (S)-4-Hydroxymandelate; 4-Hydroxyphenylglyoxylate; 2,3,4,5-Tetrahydrodipicolinate; N-Acetyl-L-2-amino-6-oxopimelate; L-4-Hydroxyphenylglycine; SQ 26180; Nocardicin C; Isonocardicin C; Nocardicin G; (2S,4S)-4-Hydroxy-2,3,4,5-tetrahydrodipicolinate; C20911; C20912; C20913; C20914; C20915; C20916; Tabtoxin; Tabtoxinine-beta-lactam; Isotabtoxin; Tabtoxinine-delta-lactam; N1-Acetyl-tabtoxinine-beta-lactam; Sulfazecin; MM 42842; 3alpha-Hydroxy-3-aminoacylmonobactamic acid

## Related pathways
- Alanine, aspartate and glutamate metabolism; Glycine, serine and threonine metabolism; Lysine biosynthesis; Phenylalanine, tyrosine and tryptophan biosynthesis
